# RNA processing > RNA chaperone activities > RNA chaperone (LA/IRP2)

Organism: Helianthus annuus
Source: MapMan bin assignment (PLAZA 5.0)

Genes assigned to this bin (1):
- HanXRQChr07g0190061

Identifier: 16.7.3
Parent bin: RNA processing > RNA chaperone activities
